Erythritol degradation in Martelella alba

Class: Carbohydrate metabolism. Proteins placed by automatic annotation (unreviewed entries).

Member: L-erythrulose-1-phosphate isomerase (EC 5.3.1.33). Genes: tpiA (FJU08_13530, A0A506U9R6)
  L-erythrulose 1-phosphate = D-erythrulose 4-phosphate [RHEA:49588]
